Organism: Calamus simplicifolius
Source: MapMan bin assignment (PLAZA 5.0)

E2 conjugating enzyme variant component (1):
CALSI_Maker00031196

Regulator component (1):
CALSI_Maker00005912

MapMan bin: Protein homeostasis > ubiquitin-proteasome system > ubiquitin-fold protein conjugation > Cullin-based ubiquitylation complexes > CUL4-DDB1 E3 ubiquitin ligase complexes > COP10-DET1 module
Identifier: 19.2.2.8.3.3
Parent bin: Protein homeostasis > ubiquitin-proteasome system > ubiquitin-fold protein conjugation > Cullin-based ubiquitylation complexes > CUL4-DDB1 E3 ubiquitin ligase complexes
Child terms with annotated genes: Protein homeostasis > ubiquitin-proteasome system > ubiquitin-fold protein conjugation > Cullin-based ubiquitylation complexes > CUL4-DDB1 E3 ubiquitin ligase complexes > COP10-DET1 module > E2 conjugating enzyme variant component COP10 (1); Protein homeostasis > ubiquitin-proteasome system > ubiquitin-fold protein conjugation > Cullin-based ubiquitylation complexes > CUL4-DDB1 E3 ubiquitin ligase complexes > COP10-DET1 module > regulator component DET1 (1)
